Glycosaminoglycan degradation - Pogoniulus pusillus (red-fronted tinkerbird)
KEGG pathway ppus00531
Organism: Pogoniulus pusillus (red-fronted tinkerbird) (Eukaryotes > Animals > Birds > other Telluraves)
Derived from the reference map by orthology, which does not show that the pathway is active here.
Only part of this genome's gene assignments is listed here.
Class: Metabolism > Glycan biosynthesis and metabolism

## Heparan sulfate degradation (module M00078, complete in this genome)
Step 1: Heparan sulfate <=> (GlcA)2 (GlcN)1 (GlcNAc)1 (LIdoA)1 (S)4. Heparan sulfate + H2O <=> Heparan sulfate + G13034 (R07811, EC 3.2.1.166, 3.2.1.-). Catalysed by heparanase: HPSE (135179069); heparanase 2: HPSE2 (135176031).
Step 2: (GlcA)2 (GlcN)1 (GlcNAc)1 (LIdoA)1 (S)4 => (GlcA)2 (GlcN)1 (GlcNAc)1 (LIdoA)1 (S)3. G13034 + H2O <=> G13035 + Sulfate (R07812, EC 3.1.6.13). Catalysed by iduronate 2-sulfatase: IDS (135184083).
Step 3: (GlcA)2 (GlcN)1 (GlcNAc)1 (LIdoA)1 (S)3 => (GlcA)2 (GlcN)1 (GlcNAc)1 (S)3. G13035 + H2O <=> G13036 + L-Iduronic acid (R07813, EC 3.2.1.76). Catalysed by L-iduronidase: IDUA (135193248).
Step 4: (GlcA)2 (GlcN)1 (GlcNAc)1 (S)3 => (GlcA)2 (GlcN)1 (GlcNAc)1 (S)2. G13036 + H2O <=> G13037 + Sulfate (R07814, EC 3.10.1.1). Catalysed by N-sulfoglucosamine sulfohydrolase: SGSH (135179226).
Step 5: (GlcA)2 (GlcN)1 (GlcNAc)1 (S)2 => (GlcA)2 (GlcNAc)2 (S)2. Acetyl-CoA + G13037 <=> CoA + G13038 (R07815, EC 2.3.1.78). Catalysed by heparan-alpha-glucosaminide N-acetyltransferase: HGSNAT (135178052).
Step 6: (GlcA)2 (GlcNAc)2 (S)2 => (GlcA)2 (GlcNAc)1 (S)2. G13038 + H2O <=> G13039 + N-Acetyl-D-glucosamine (R07816, EC 3.2.1.50). Catalysed by alpha-N-acetylglucosaminidase: NAGLU (135191733).
Step 7: (GlcA)2 (GlcNAc)1 (S)2 => (GlcA)2 (GlcNAc)1 (S)1. Reaction R07817.
Step 8: (GlcA)2 (GlcNAc)1 (S)1 => (GlcA)1 (GlcNAc)1 (S)1. G13040 + H2O <=> G09660 + D-Glucuronate (R07818, EC 3.2.1.31). Catalysed by beta-glucuronidase: GUSB (135187242).
Step 9: (GlcA)1 (GlcNAc)1 (S)1 => (GlcA)1 (GlcNAc)1. G09660 + H2O <=> G02632 + Sulfate (R07819, EC 3.1.6.14). Catalysed by N-acetylglucosamine-6-sulfatase: GNS (135174642).

## Keratan sulfate degradation (module M00079, complete in this genome)
Step 1: Keratan sulfate => (Gal)2 (GlcNAc)2 (S)3. Reaction R07805.
Step 2: (Gal)2 (GlcNAc)2 (S)3 => (Gal)2 (GlcNAc)2 (S)2. G01945 + H2O <=> G01977 + Sulfate (R07806, EC 3.1.6.4). Catalysed by N-acetylgalactosamine-6-sulfatase: GALNS (135184402).
Step 3: (Gal)2 (GlcNAc)2 (S)2 => (Gal)1 (GlcNAc)2 (S)2. G01977 + H2O <=> G13073 + D-Galactose (R07807, EC 3.2.1.23). Catalysed by beta-galactosidase: GLB1 (135189360).
Step 4: (Gal)1 (GlcNAc)2 (S)2 => (Gal)1 (GlcNAc)2 (S)1. G13073 + H2O <=> G13074 + Sulfate (R07808, EC 3.1.6.14). Catalysed by N-acetylglucosamine-6-sulfatase: GNS.
Step 5: (Gal)1 (GlcNAc)2 (S)1 => (Gal)1 (GlcNAc)1 (S)1. G13074 + H2O <=> G01391 + N-Acetyl-D-glucosamine (R07809, EC 3.2.1.52). Catalysed by hexosaminidase: HEXB (135173692), HEXA (135182779).
Alternative to steps 4-5: (Gal)1 (GlcNAc)2 (S)2 => (Gal)1 (GlcNAc)1 (S)1. G13073 + H2O <=> G01391 + N-Acetyl-D-glucosamine 6-sulfate (R07810, EC 3.2.1.52). Catalysed by hexosaminidase: HEXB, HEXA.

## Dermatan sulfate degradation (module M00076, complete in this genome)
Step 1: Dermatan sulfate => (GalNAc)2 (GlcA)1 (LIdoA)1 (S)3. Reaction R07820.
Step 2: (GalNAc)2 (GlcA)1 (LIdoA)1 (S)3 => (GalNAc)2 (GlcA)1 (LIdoA)1 (S)2. G13041 + H2O <=> G13042 + Sulfate (R07821, EC 3.1.6.13). Catalysed by iduronate 2-sulfatase: IDS.
Step 3: (GalNAc)2 (GlcA)1 (LIdoA)1 (S)2 => (GalNAc)2 (GlcA)1 (S)2. G13042 + H2O <=> G12336 + L-Iduronic acid (R07822, EC 3.2.1.76). Catalysed by L-iduronidase: IDUA.
Step 4: (GalNAc)2 (GlcA)1 (S)2 => (GalNAc)2 (GlcA)1 (S)1. G12336 + H2O <=> G13043 + Sulfate (R07823, EC 3.1.6.12). Catalysed by arylsulfatase B: ARSB (135173430).
Step 5: (GalNAc)2 (GlcA)1 (S)1 => DWA-2. G13043 + H2O <=> DWA-2 + N-Acetylgalactosamine (R07824, EC 3.2.1.35). Catalysed by hyaluronoglucosaminidase: 135175058, 135182216, 135182491.

## Further reactions
(GalNAc)2 (GlcA)1 (S)2 => DWA-2. G12336 + H2O <=> DWA-2 + N-Acetylgalactosamine 4-sulfate (R07825, EC 3.2.1.35). Catalysed by hyaluronoglucosaminidase: 135175058, 135182216, 135182491.
Hyaluronic acid => (GlcA)2 (GlcNAc)2. Hyaluronic acid + H2O <=> Hyaluronic acid + G00526 (R10905, EC 3.2.1.35). Catalysed by hyaluronoglucosaminidase: 135175058, 135182216, 135182491.
(GlcA)2 (GlcNAc)2 => (GlcA)1 (GlcNAc)2. G00526 + H2O <=> G00711 + D-Glucuronate (R10830, EC 3.2.1.31). Catalysed by beta-glucuronidase: GUSB.

## Modules complete in this genome
Dermatan sulfate degradation (M00076)
Chondroitin sulfate degradation (M00077)
Heparan sulfate degradation (M00078)
Keratan sulfate degradation (M00079)
